Path2Models BMID000000141787: Naphthalene degradation
Organism: Psychrobacter sp. (strain PRwf-1)
2 reactions and 2 genes.
The model assigns no subsystems; reactions are grouped by the KEGG pathway of their KEGG reaction, so a group may be only a fragment of its pathway. Arrows are two-way because the pipeline did not curate directions.

1. 1-hydroxymethylnaphthalene:NAD+ oxidoreductase (MNXR16994_i), EC 1.1.1.1
   H(+) + NADH(2-) + 1-naphthaldehyde ⇌ (1-naphthyl)methanol + NAD(+)  (intracellular)
   Genes: PsycPRwf_1032 or PsycPRwf_1071

2. (2-naphthyl)methanol:NAD+ oxidoreductase (MNXR12173_i), EC 1.1.1.1, 1.1.1.90
   H(+) + NADH(2-) + 2-naphthaldehyde ⇌ (2-naphthyl)methanol + NAD(+)  (intracellular)
   Genes: PsycPRwf_1032 or PsycPRwf_1071